Valine, leucine, and isoleucine metabolism in Lactobacillus ingluviei str Autruche 4
Subsystem of AGORA2 Lactobacillus ingluviei str Autruche 4, a genome-scale metabolic model of Lactobacillus ingluviei str Autruche 4, version 2.01. It holds 14 reactions and 10 genes.
Reactions are grouped by the subsystem they have in other AGORA2 strains.

1. 2-Acetolactate pyruvate-lyase (carboxylating), EC 2.2.1.6
   (S)-2-Acetolactate + Thiamine diphosphate <-> Hydroxy ethyl Thiamin diphosphate + Pyruvate  (cytoplasm)
   Genes: BN54_RS06445
   MetaNetX MNXR70454

2. pyruvatethiamin diphosphate acetaldehydetransferase, EC 2.2.1.6
   H+ + Pyruvate + Thiamine diphosphate -> CO2 + Hydroxy ethyl Thiamin diphosphate  (cytoplasm)
   Genes: BN54_RS06445 or (BN54_RS01540 and BN54_RS01545)
   MetaNetX MNXR73600

3. 3 hydroxyisobutyrate dehydrogenase, EC 1.1.1.31
   3-hydroxy-2-methylpropanoate + NAD+ -> 2-methyl-3-oxopropanoate + H+ + NADH  (cytoplasm)
   Genes: BN54_RS01825
   MetaNetX MNXR2960

4. Isoleucine Transaminase, EC 2.6.1.42
   2-Oxoglutarate + L-isoleucine <-> 3-methyl-2-oxopentanoate + L-glutamate  (cytoplasm)
   Genes: BN54_RS08265
   Rhea 24804; KEGG R02199; MetaNetX MNXR96228

5. 2-oxoisovalerate dehydrogenase (acylating; 3-methyl-2-oxopentanoate), EC 1.2.1.25
   3-methyl-2-oxopentanoate + CoA + NAD+ -> 2-methylbutanoyl-CoA(4-) + CO2 + NADH  (cytoplasm)
   MetaNetX MNXR79602

6. Leucine Transaminase, EC 2.6.1.42, 2.6.1.6, 2.6.1.67
   2-Oxoglutarate + L-leucine <-> 4-methyl-2-oxopentanoate + L-glutamate  (cytoplasm)
   Genes: BN54_RS08265
   Rhea 18324; KEGG R01090; MetaNetX MNXR96229

7. 2-oxoisovalerate dehydrogenase (acylating; 4-methyl-2-oxopentaoate), EC 1.2.1.25
   4-methyl-2-oxopentanoate + CoA + NAD+ <-> CO2 + Isovaleryl-CoA + NADH  (cytoplasm)
   MetaNetX MNXR3955

8. Valine Transaminase, EC 2.6.1.42, 2.6.1.6
   2-Oxoglutarate + L-valine <-> 3-methyl-2-oxobutanoate + L-glutamate  (cytoplasm)
   Genes: BN54_RS08265
   KEGG R01214; MetaNetX MNXR96230

9. 3-methyl-2-oxobutanoate synthase, EC 2.3.3.13, 4.1.3.12
   3-Carboxy-3-hydroxy-4-methylpentanoate + CoA + H+ <-> 3-methyl-2-oxobutanoate + Acetyl-CoA + H2O  (cytoplasm)
   Genes: BN54_RS09520
   MetaNetX MNXR3135

10. 3-isopropylmalate dehydrogenase (EC 1.1.1.85)
   3-Carboxy-2-hydroxy-4-methylpentanoate + NAD+ <-> 3-Carboxy-4-methyl-2-oxopentanoate + H+ + NADH  (cytoplasm)
   Genes: BN54_RS09525
   MetaNetX MNXR3132

11. 3-isopropylmalate dehydratase, EC 4.2.1.33
   3-Carboxy-2-hydroxy-4-methylpentanoate <-> 2-Isopropylmaleate + H2O  (cytoplasm)
   Genes: BN54_RS09535 or BN54_RS09530 or (BN54_RS09535 and BN54_RS09530)
   MetaNetX MNXR3134

12. 2-isopropylmalate hydratase, EC 4.2.1.33
   2-Isopropylmaleate + H2O <-> 3-Carboxy-3-hydroxy-4-methylpentanoate  (cytoplasm)
   Genes: BN54_RS09535 or BN54_RS09530 or (BN54_RS09535 and BN54_RS09530)
   MetaNetX MNXR3133

13. Lipoamide synthase, EC 1.2.4.1
   S-Acetyldihydrolipoamide + Thiamine diphosphate -> Hydroxy ethyl Thiamin diphosphate + lipoamide  (cytoplasm)
   Genes: BN54_RS01540 and BN54_RS01545
   MetaNetX MNXR79609

14. 2-Methylacetyl-CoA thiolase, EC 2.3.1.16
   2-methylacetoacetyl-CoA(4-) + CoA -> Acetyl-CoA + Propanoyl-CoA  (cytoplasm)
   Genes: BN54_RS02205
   MetaNetX MNXR342

Genes: BN54_RS09520, BN54_RS06445, BN54_RS01540, BN54_RS01545, BN54_RS01825, BN54_RS08265, BN54_RS09525, BN54_RS09535, BN54_RS09530, BN54_RS02205